EMBL GEMs Clostridium tetanomorphum DSM 665: Reactions with no subsystem
Organism: Clostridium tetanomorphum DSM 665
14 reactions and 19 genes.

1. Alcohol dehydrogenase (butanol) NADP depnedent, EC 1.1.1, 1.1.1.-, 1.1.1.1
   Nicotinamide adenine dinucleotide phosphate + Butanol => Butanal + H+ + Nicotinamide adenine dinucleotide phosphate - reduced  (cytosol)
   Genes: WP_035148406.1

2. Cysteine transaminase irreversible, EC 2.6.1.3
   L-Glutamate + Mercaptopyruvate => 2-Oxoglutarate + L-Cysteine  (cytosol)
   Genes: WP_035144185.1

3. Cysteine lyase (nadph)
   L-Cysteine + H+ + Nicotinamide adenine dinucleotide phosphate - reduced => L-Alanine + Hydrogen sulfide + Nicotinamide adenine dinucleotide phosphate  (cytosol)
   Genes: WP_035147775.1

4. Biomass reaction
   0.000215957 10-Formyltetrahydrofolate + 0.497466 L-Alanine + 0.000215957 S-Adenosyl-L-methionine + 0.286451 L-Arginine + 0.233442 L-Asparagine + 0.233442 L-Aspartate + 52.4155 ATP + 0.00504062 Calcium + 0.00504062 Chloride + 0.000557809 Coenzyme A + 9.68419e-05 Co2+ + 0.129292 CTP + 0.000686609 Cu2+ + 0.0886878 L-Cysteine + 0.0253397 DATP + 0.0261638 DCTP + 0.0261638 DGTP + 0.0253397 DTTP + 0.000215957 Flavin adenine dinucleotide oxidized + 0.00650293 Fe2+ + 0.00756142 Fe3+ + 0.254849 L-Glutamine + 0.254849 L-Glutamate + 0.59329 Glycine + 0.208303 GTP + 47.0666 H2O + 0.0917461 L-Histidine + 0.281354 L-Isoleucine + 0.189029 Potassium + 0.436303 L-Leucine + 0.332324 L-Lysine + 0.148832 L-Methionine + 0.00840103 Magnesium + 0.000215957 5,10-Methylenetetrahydrofolate + 0.000669178 Mn2+ + 9.68419e-05 Menaquinol 8 + 0.00177318 Nicotinamide adenine dinucleotide + 0.000432883 Nicotinamide adenine dinucleotide phosphate + 0.179414 L-Phenylalanine + 0.214074 L-Proline + 0.000215957 Pyridoxal 5'-phosphate + 0.000215957 Riboflavin + 0.208977 L-Serine + 0.004201 Sulfate + 0.000215957 5,6,7,8-Tetrahydrofolate + 0.000215957 Thiamine diphosphate + 0.245675 L-Threonine + 0.0550478 L-Tryptophan + 0.133541 L-Tyrosine + 0.0968419 Undecaprenyl-diphospho-N-acetylmuramoyl-(N-acetylglucosamine)-L-ala-D-glu-meso-2,6-diaminopimeloyl-D-ala-D-ala + 0.139553 UTP + 0.409798 L-Valine + 0.000330231 Zinc => 52.2462 ADP + 52.2462 H+ + 52.242 Phosphate + 0.749462 Diphosphate  (cytosol)

5. 3 hydroxyacyl CoA dehydratase  3 hydroxydodecanoyl CoA
   (S)-3-Hydroxydodecanoyl-CoA <=> H2O + Trans Dodec 2 enoyl CoA  (cytosol)

6. Glutaredoxin reductase, EC 1.8.4.2
   Glutaredoxin (oxidized) + 2 Reduced glutathione => Glutaredoxin (reduced) + Oxidized glutathione  (cytosol)
   Genes: WP_035144118.1

7. Acetohydroxy acid isomeroreductase, EC 1.1.1.86
   (S)-2-Acetolactate + H+ + Nicotinamide adenine dinucleotide phosphate - reduced => (R)-2,3-Dihydroxy-3-methylbutanoate + Nicotinamide adenine dinucleotide phosphate  (cytosol)
   Genes: WP_035148769.1

8. 3-ketoacyl-CoA thiolase, EC 2.3.1.9
   3-Oxooctanoyl-CoA + Coenzyme A => Acetyl-CoA + Hexanoyl-CoA (n-C6:0CoA)  (cytosol)

9. Pyruvate synthase
   Coenzyme A + Pyruvate + Ferredoxin (oxidized form 4:2) <=> Acetyl-CoA + CO2 + H+ + Ferredoxin (reduced form 4:2)  (cytosol)
   Genes: WP_035144793.1 or WP_035148634.1 or (WP_035148755.1 and WP_035148756.1 and WP_035148757.1 and WP_085059083.1)

10. Ferredoxin : nadp reductase
   H+ + Nicotinamide adenine dinucleotide - reduced + 2 Nicotinamide adenine dinucleotide phosphate + Ferredoxin (reduced form 4:2) => Nicotinamide adenine dinucleotide + 2 Nicotinamide adenine dinucleotide phosphate - reduced + Ferredoxin (oxidized form 4:2)  (cytosol)
   Genes: WP_035144521.1

11. Oxygen Independent coproporphyrinogen-III oxidase
   2 S-Adenosyl-L-methionine + Coproporphyrinogen III + 2 Nicotinamide adenine dinucleotide phosphate - reduced + 2 Ferredoxin (oxidized form 4:2) => 2 CO2 + 2 5'-Deoxyadenosine + 2 H+ + 2 L-Methionine + 2 Nicotinamide adenine dinucleotide phosphate + Protoporphyrinogen IX + 2 Ferredoxin (reduced form 4:2)  (cytosol)
   Genes: WP_035144396.1

12. Nitrogenase
   16 ATP + 16 H2O + 4 Ferredoxin (reduced form 4:2) + Nitrogen => 16 ADP + 6 H+ + H2 + 2 Ammonium + 16 Phosphate + 4 Ferredoxin (oxidized form 4:2)  (cytosol)
   Genes: WP_035144652.1 and WP_035144656.1 and WP_035149227.1

13. NADH oxidase, EC 1.6.3.3
   H+ + Nicotinamide adenine dinucleotide - reduced + O2 => Hydrogen peroxide + Nicotinamide adenine dinucleotide  (cytosol)
   Genes: WP_035144709.1 and WP_035145174.1

14. Phosphoglycerate mutase, EC 5.4.2.12
   3-Phospho-D-glycerate <=> D-Glycerate 2-phosphate  (cytosol)
   Genes: WP_035147095.1